Xylella fastidiosa subsp. multiplex ESVL
========================================

Carbohydrate-active enzymes of this genome, by CAZy family (locus or protein name [GenBank protein]).
Taxonomy ID: 644357
Lineage: cellular organisms; Bacteria; Pseudomonadati; Pseudomonadota; Gammaproteobacteria; Lysobacterales; Lysobacteraceae; Xylella; Xylella fastidiosa
Glycoside Hydrolases (GH) in 30 proteins; GlycosylTransferases (GT) in 28 proteins; Carbohydrate Esterases (CE) in 2 proteins; Carbohydrate-Binding Modules (CBM) in 5 proteins

GH2 (1): DVS74_009990 [WLE27091.1]
GH3 (4): DVS74_005855 (NagZ) [WLE26352.1]; DVS74_009995 [WLE27092.1]; DVS74_008685 (BglX) [WLE26858.1]; DVS74_003235 [WLE27901.1]
GH5 (1): DVS74_011160 (fragment) [WLE27290.1]
GH5+CBM63 (1): DVS74_010150 [WLE27119.1]
GH18 (1): DVS74_009980 [WLE27090.1]
GH20 (1): DVS74_009985 [WLE28487.1]
GH23 (2): DVS74_009705 [WLE27044.1]; DVS74_007300 [WLE28448.1]
GH24 (7): DVS74_006070 [WLE26391.1]; DVS74_005665 [WLE28315.1]; DVS74_004810 [WLE28169.1]; DVS74_001965 [WLE27686.1]; DVS74_009285 [WLE26966.1]; DVS74_006645 [WLE26496.1]; DVS74_008485 (fragment) [WLE26823.1]
GH25 (1): DVS74_005980 (fragment) [WLE28428.1]
GH28 (1): DVS74_007860 [WLE26715.1]
GH29 (2): DVS74_011185 [WLE27294.1]; DVS74_000375 [WLE27415.1]
GH35 (1): DVS74_010015 [WLE27095.1]
GH92 (1): DVS74_010010 [WLE27094.1]
GH103 (1): DVS74_005160 (MltB) [WLE28226.1]
GH125 (1): DVS74_010005 [WLE27093.1]
GH144 (1): DVS74_007760 [WLE28455.1]
GH186 (1): DVS74_011060 [WLE27271.1]
GHnc (2): DVS74_011595 [WLE28562.1]; DVS74_005165 [WLE28227.1]
GT2 (7): DVS74_003390 [WLE27927.1]; DVS74_004510 [WLE28407.1]; DVS74_008225 [WLE26779.1]; DVS74_004560 (MdoH) [WLE28123.1]; DVS74_005590 [WLE28303.1]; DVS74_000690 [WLE27467.1]; DVS74_004505 [WLE28114.1]
GT4 (5): DVS74_009815 [WLE27060.1]; DVS74_006865 [WLE26539.1]; DVS74_005890 [WLE26359.1]; DVS74_009845 [WLE27065.1]; DVS74_000355 [WLE27412.1]
GT4+GT4 (2): DVS74_008245 [WLE26783.1]; DVS74_009805 [WLE27058.1]
GT9 (1): DVS74_005030 [WLE28203.1]
GT19 (1): DVS74_001620 (LpxB) [WLE27627.1]
GT26 (1): DVS74_005875 [WLE26356.1]
GT28 (1): DVS74_010200 (MurG) [WLE27129.1]
GT30 (1): DVS74_000370 (WaaA) [WLE28340.1]
GT51 (4): DVS74_008975 [WLE26906.1]; DVS74_004460 (MtgA) [WLE28106.1]; DVS74_009820 (MrcB) [WLE28485.1]; DVS74_005430 (PbpC) [WLE28273.1]
GT70 (1): DVS74_005880 [WLE26357.1]
GT119 (2): DVS74_007485 (RodA) [WLE26648.1]; DVS74_010205 (FtsW) [WLE27130.1]
GT121 (2): DVS74_000360 [WLE27413.1]; DVS74_003385 [WLE27926.1]
CE9 (1): DVS74_006885 (NagA) [WLE26543.1]
CE11 (1): DVS74_010170 (LpxC) [WLE27123.1]
CBM2 (2): DVS74_002800 (fragment) [WLE28374.1]; DVS74_010120 (fragment) [WLE28490.1]
CBM50 (2): DVS74_009630 [WLE27029.1]; DVS74_009945 [WLE27084.1]